Dimethylallyl diphosphate biosynthesis in Cellulomonas rhizosphaerae

Class: Isoprenoid biosynthesis. Proteins placed by automatic annotation (unreviewed entries).

Sub-pathway: dimethylallyl diphosphate from (2E)-4-hydroxy-3-methylbutenyl diphosphate
Step 1 of 1: 4-hydroxy-3-methylbut-2-enyl diphosphate reductase (EC 1.17.7.4). Genes: ispH (D1825_11050, A0A413RKV7)
  dimethylallyl diphosphate + 2 oxidized [2Fe-2S]-[ferredoxin] + H2O = (2E)-4-hydroxy-3-methylbut-2-enyl diphosphate + 2 reduced [2Fe-2S]-[ferredoxin] + 2 H(+) [RHEA:24825]
  isopentenyl diphosphate + 2 oxidized [2Fe-2S]-[ferredoxin] + H2O = (2E)-4-hydroxy-3-methylbut-2-enyl diphosphate + 2 reduced [2Fe-2S]-[ferredoxin] + 2 H(+) [RHEA:24488]

Sub-pathway: dimethylallyl diphosphate from isopentenyl diphosphate
Step 1 of 1: isopentenyl-diphosphate Delta-isomerase (EC 5.3.3.2). Genes: idi (D1825_08385, A0A413RM19)
  isopentenyl diphosphate = dimethylallyl diphosphate [RHEA:23284]
